Organism: Nitrogeniibacter mangrovi. Proteins placed by automatic annotation (unreviewed entries).

Sub-pathway: FMN from riboflavin (ATP route)
Step 1 of 1: riboflavin kinase (EC 2.7.1.26); FAD synthase (EC 2.7.7.2). Genes: G3580_14205 (A0A6C1B8V1)
  riboflavin + ATP = FMN + ADP + H(+) [RHEA:14357]
  FMN + ATP + H(+) = FAD + diphosphate [RHEA:17237]

Pathway: FMN biosynthesis (cofactor biosynthesis) in Nitrogeniibacter mangrovi.
